AGORA2 Enterococcus faecalis ERR2230123: Peptide metabolism
Organism: Enterococcus faecalis ERR2230123
18 reactions and 2 genes.

- L-alanyl-L-aspartate + H2O ⇌ L-alanine + L-aspartate in the cytosol. Hydrolysis of L-alanyl-L-aspartate (EC 3.4.11.23), encoded by ERR2230123.contigs.RAST.CDS.895 or ERR2230123.contigs.RAST.CDS.2380.
- L-alanyl-L-glutamine + H2O ⇌ L-alanine + L-glutamine in the cytosol. Hydrolysis of L-alanyl-L-glutamine (EC 3.4.11.23), encoded by ERR2230123.contigs.RAST.CDS.895 or ERR2230123.contigs.RAST.CDS.2380.
- L-alanyl-L-glutamate + H2O ⇌ L-alanine + L-glutamate in the cytosol. Hydrolysis of L-alanyl-L-glutamate (EC 3.4.11.23), encoded by ERR2230123.contigs.RAST.CDS.895 or ERR2230123.contigs.RAST.CDS.2380.
- L-alanylglycine + H2O ⇌ L-alanine + Glycine in the cytosol. Hydrolysis of L-alanylglycine (EC 3.4.11.23), encoded by ERR2230123.contigs.RAST.CDS.895 or ERR2230123.contigs.RAST.CDS.2380.
- L-alanyl-L-histidine + H2O ⇌ L-alanine + L-histidine in the cytosol. Hydrolysis of L-alanyl-L-histidine (EC 3.4.11.23), encoded by ERR2230123.contigs.RAST.CDS.895 or ERR2230123.contigs.RAST.CDS.2380.
- L-alanyl-L-leucine + H2O ⇌ L-alanine + L-leucine in the cytosol. Hydrolysis of L-alanyl-L-leucine (EC 3.4.11.23), encoded by ERR2230123.contigs.RAST.CDS.895 or ERR2230123.contigs.RAST.CDS.2380.
- L-alanyl-L-threonine + H2O ⇌ L-alanine + L-threonine in the cytosol. Hydrolysis of L-alanyl-L-threonine (EC 3.4.11.23), encoded by ERR2230123.contigs.RAST.CDS.895 or ERR2230123.contigs.RAST.CDS.2380.
- H2O + L-methionyl-L-alanine ⇌ L-alanine + L-methionine in the cytosol. Hydrolysis of L-methionyl-L-alanine (EC 3.4.11.23), encoded by ERR2230123.contigs.RAST.CDS.895 or ERR2230123.contigs.RAST.CDS.2380.
- Glycyl-L-methionine + H2O ⇌ Glycine + L-methionine in the cytosol. Hydrolysis of Glycyl-L-methionine (EC 3.4.11.23), encoded by ERR2230123.contigs.RAST.CDS.895 or ERR2230123.contigs.RAST.CDS.2380.
- Glycyl-L-asparagine + H2O ⇌ L-asparagine + Glycine in the cytosol. Hydrolysis of Glycyl-L-asparagine (EC 3.4.11.23), encoded by ERR2230123.contigs.RAST.CDS.895 or ERR2230123.contigs.RAST.CDS.2380.
- Glycyl-L-aspartate + H2O ⇌ L-aspartate + Glycine in the cytosol. Hydrolysis of Glycyl-L-aspartate (EC 3.4.11.23), encoded by ERR2230123.contigs.RAST.CDS.895 or ERR2230123.contigs.RAST.CDS.2380.
- Glycyl-L-glutamine + H2O ⇌ L-glutamine + Glycine in the cytosol. Hydrolysis of Glycyl-L-glutamine (EC 3.4.11.23), encoded by ERR2230123.contigs.RAST.CDS.895 or ERR2230123.contigs.RAST.CDS.2380.
- Glycyl-L-glutamate + H2O ⇌ L-glutamate + Glycine in the cytosol. Hydrolysis of Glycyl-L-glutamate (EC 3.4.11.23), encoded by ERR2230123.contigs.RAST.CDS.895 or ERR2230123.contigs.RAST.CDS.2380.
- Glycylleucine + H2O ⇌ Glycine + L-leucine in the cytosol. Hydrolysis of Glycylleucine (EC 3.4.11.2), encoded by ERR2230123.contigs.RAST.CDS.895 or ERR2230123.contigs.RAST.CDS.2380.
- Glycylphenylalanine + H2O ⇌ Glycine + L-phenylalanine in the cytosol. Hydrolysis of Glycylphenylalanine (EC 3.4.11.2), encoded by ERR2230123.contigs.RAST.CDS.895 or ERR2230123.contigs.RAST.CDS.2380.
- Glycylproline + H2O ⇌ Glycine + L-proline in the cytosol. Hydrolysis of Prolylglycine (EC 3.4.13.18), encoded by ERR2230123.contigs.RAST.CDS.895 or ERR2230123.contigs.RAST.CDS.2380.
- Glycyl-L-tyrosine + H2O ⇌ Glycine + L-tyrosine in the cytosol. Hydrolysis of Glycyl-L-tyrosine (EC 3.4.11.23), encoded by ERR2230123.contigs.RAST.CDS.895 or ERR2230123.contigs.RAST.CDS.2380.
- Gly-Cys + H2O → L-cysteine + Glycine in the cytosol. Gly-Cys aminopeptidase, encoded by ERR2230123.contigs.RAST.CDS.895 or ERR2230123.contigs.RAST.CDS.2380.